Protein export - Planococcus liqunii
KEGG pathway pliq03060
Organism: Planococcus liqunii (Prokaryotes > Bacteria > Bacilli > Planococcus)
Genes are placed on KEGG's reference pathway by orthology. The organism may not use every step.
Only part of this genome's gene assignments is listed here.
Class: Genetic Information Processing > Folding, sorting and degradation

Genes:
ffs (QWY22_00115): signal recognition particle 4.5S RNA [K01983]
secA (QWY22_13920): (GenBank) preprotein translocase subunit SecA [K03070; EC 7.4.2.8]
secA2 (QWY22_13990): (GenBank) accessory Sec system translocase SecA2 [K03070; EC 7.4.2.8]
secE (QWY22_00560): preprotein translocase subunit SecE [K03073]
secG (QWY22_06160): preprotein translocase subunit SecG [K03075]
secY (QWY22_00780): preprotein translocase subunit SecY [K03076]
QWY22_10865: S26 family signal peptidase [K03100; EC 3.4.21.89]
lepB (QWY22_12700): (GenBank) signal peptidase I [K03100; EC 3.4.21.89]
lepB (QWY22_17030): (GenBank) signal peptidase I [K03100; EC 3.4.21.89]
lspA (QWY22_12980): (GenBank) signal peptidase II [K03101; EC 3.4.23.36]
ffh (QWY22_12730): (GenBank) signal recognition particle protein [K03106; EC 3.6.5.4]
ftsY (QWY22_12740): fused signal recognition particle receptor [K03110]
tatC (QWY22_01555): sec-independent protein translocase protein TatC [K03118]
tatC (QWY22_02085): sec-independent protein translocase protein TatC [K03118]
yajC (QWY22_07930): preprotein translocase subunit YajC [K03210]
yidC (QWY22_02690): YidC/Oxa1 family membrane protein insertase [K03217]
yidC (QWY22_19535): YidC/Oxa1 family membrane protein insertase [K03217]
secDF (QWY22_07940): SecD/SecF fusion protein [K12257]
